Biosynthesis of various plant secondary metabolites - Novosphingobium olei
KEGG pathway nol00999
Organism: Novosphingobium olei (Prokaryotes > Bacteria > Alphaproteobacteria > Novosphingobium)
Projected from a reference pathway through KEGG orthologs, so not all of it need apply to this organism.
Only part of this genome's gene assignments is listed here.
Class: Metabolism > Biosynthesis of other secondary metabolites

[Reactions]
L-Methionine => S-Adenosyl-L-methionine. Orthophosphate + Diphosphate + S-Adenosyl-L-methionine <=> ATP + L-Methionine + H2O (R00177, EC 2.5.1.6). Catalysed by S-adenosylmethionine synthetase: metK (NSDW_35720).
cis-beta-D-Glucosyl-2-hydroxycinnamate => cis-2-Hydroxycinnamate. cis-beta-D-Glucosyl-2-hydroxycinnamate + H2O <=> cis-2-Hydroxycinnamate + D-Glucose (R04998, EC 3.2.1.21). Catalysed by beta-glucosidase: NSDW_30020.
3-Dehydroshikimate => 3,5-Dehydroshikimate. 3-Dehydroshikimate + NADP+ <=> 3,5-Dehydroshikimate + NADPH + H+ (R12885, EC 1.1.1.25). Catalysed by shikimate dehydrogenase: aroE (NSDW_34620).
